Pathway: Terpenoid backbone biosynthesis - Fusobacterium canifelinum
KEGG pathway fci00900
Organism: Fusobacterium canifelinum (Prokaryotes > Bacteria > Fusobacteriota > Fusobacterium)
The steps and any description are KEGG's general ones. This genome's genes are matched to them by orthology.
Class: Metabolism > Metabolism of terpenoids and polyketides

Terpenoids, also known as isoprenoids, are a large class of natural products consisting of isoprene (C5) units. There are two biosynthetic pathways, the mevalonate pathway and the non-mevalonate pathway or the MEP/DOXP pathway, for the terpenoid building blocks: isopentenyl diphosphate (IPP) and dimethylallyl diphosphate (DMAPP). The action of prenyltransferases then generates higher-order building blocks: geranyl diphosphate (GPP), farsenyl diphosphate (FPP), and geranylgeranyl diphosphate (GGPP), which are the precursors of monoterpenoids (C10), sesquiterpenoids (C15), and diterpenoids (C20), respectively. Condensation of these building blocks gives rise to the precursors of sterols (C30) and carotenoids (C40). The MEP/DOXP pathway is absent in higher animals and fungi, but in green plants the MEP/DOXP and mevalonate pathways co-exist in separate cellular compartments. The MEP/DOXP pathway, operating in the plastids, is responsible for the formation of essential oil monoterpenes and linalyl acetate, some sesquiterpenes, diterpenes, and carotenoids and phytol. The mevalonate pathway, operating in the cytosol, gives rise to triterpenes, sterols, and most sesquiterpenes.

C5 isoprenoid biosynthesis, non-mevalonate pathway (module M00096, partly present):
1) D-Glyceraldehyde 3-phosphate + Pyruvate <=> 1-Deoxy-D-xylulose 5-phosphate. Pyruvate + D-Glyceraldehyde 3-phosphate <=> 1-Deoxy-D-xylulose 5-phosphate + CO2 (R05636, EC 2.2.1.7). Catalysed by 1-deoxy-D-xylulose-5-phosphate synthase: I6I83_05515, I6I83_10390.
2) 1-Deoxy-D-xylulose 5-phosphate => 2-C-Methyl-D-erythritol 4-phosphate. 2-C-Methyl-D-erythritol 4-phosphate + NADP+ <=> 1-Deoxy-D-xylulose 5-phosphate + NADPH + H+ (R05688, EC 1.1.1.267). Catalysed by 1-deoxy-D-xylulose-5-phosphate reductoisomerase: I6I83_04950.
3) 2-C-Methyl-D-erythritol 4-phosphate => 4-(Cytidine 5'-diphospho)-2-C-methyl-D-erythritol. 2-C-Methyl-D-erythritol 4-phosphate + CTP <=> 4-(Cytidine 5'-diphospho)-2-C-methyl-D-erythritol + Diphosphate (R05633, EC 2.7.7.60). Catalysed by 2-C-methyl-D-erythritol 4-phosphate cytidylyltransferase: ispD (I6I83_10880).
4) 4-(Cytidine 5'-diphospho)-2-C-methyl-D-erythritol => 2-Phospho-4-(cytidine 5'-diphospho)-2-C-methyl-D-erythritol. 4-(Cytidine 5'-diphospho)-2-C-methyl-D-erythritol + ATP <=> 2-Phospho-4-(cytidine 5'-diphospho)-2-C-methyl-D-erythritol + ADP (R05634, EC 2.7.1.148). Catalysed by 4-diphosphocytidyl-2-C-methyl-D-erythritol kinase: ispE (I6I83_01155).
5) 2-Phospho-4-(cytidine 5'-diphospho)-2-C-methyl-D-erythritol => 2-C-Methyl-D-erythritol 2,4-cyclodiphosphate. 2-Phospho-4-(cytidine 5'-diphospho)-2-C-methyl-D-erythritol <=> 2-C-Methyl-D-erythritol 2,4-cyclodiphosphate + CMP (R05637, EC 4.6.1.12). Catalysed by 2-C-methyl-D-erythritol 2,4-cyclodiphosphate synthase: I6I83_01985.
6) 2-C-Methyl-D-erythritol 2,4-cyclodiphosphate => 1-Hydroxy-2-methyl-2-butenyl 4-diphosphate. 2-C-Methyl-D-erythritol 2,4-cyclodiphosphate + 2 Reduced ferredoxin <=> 1-Hydroxy-2-methyl-2-butenyl 4-diphosphate + H2O + 2 Oxidized ferredoxin (R08689, EC 1.17.7.1). Catalysed by (E)-4-hydroxy-3-methylbut-2-enyl-diphosphate synthase: ispG (I6I83_09335). Alternatively: 1-Hydroxy-2-methyl-2-butenyl 4-diphosphate + H2O + Oxidized flavodoxin <=> 2-C-Methyl-D-erythritol 2,4-cyclodiphosphate + Reduced flavodoxin (R10859, EC 1.17.7.3). Catalysed by (E)-4-hydroxy-3-methylbut-2-enyl-diphosphate synthase: ispG.
7) 1-Hydroxy-2-methyl-2-butenyl 4-diphosphate => Isopentenyl diphosphate. Reaction R05884. No gene is listed for this step.
8) Isopentenyl diphosphate <=> Dimethylallyl diphosphate. Reaction R01123. No gene is listed for this step.

C10-C20 isoprenoid biosynthesis, bacteria (module M00364, partly present):
1) Dimethylallyl diphosphate + Isopentenyl diphosphate => Geranyl diphosphate. Dimethylallyl diphosphate + Isopentenyl diphosphate <=> Diphosphate + Geranyl diphosphate (R01658, EC 2.5.1.1). Catalysed by geranylgeranyl diphosphate synthase, type II: I6I83_04905.
2) Geranyl diphosphate + Isopentenyl diphosphate => trans,trans-Farnesyl diphosphate. Geranyl diphosphate + Isopentenyl diphosphate <=> Diphosphate + trans,trans-Farnesyl diphosphate (R02003, EC 2.5.1.10). Catalysed by geranylgeranyl diphosphate synthase, type II: I6I83_04905.
3) trans,trans-Farnesyl diphosphate + Isopentenyl diphosphate => Geranylgeranyl diphosphate. trans,trans-Farnesyl diphosphate + Isopentenyl diphosphate <=> Diphosphate + Geranylgeranyl diphosphate (R02061, EC 2.5.1.29). Catalysed by geranylgeranyl diphosphate synthase, type II: I6I83_04905.

Further reactions:
- Acetyl-CoA <=> Acetoacetyl-CoA. 2 Acetyl-CoA <=> CoA + Acetoacetyl-CoA (R00238, EC 2.3.1.9). Catalysed by acetyl-CoA C-acetyltransferase: I6I83_09265.
- trans,trans-Farnesyl diphosphate => di-trans,poly-cis-Undecaprenyl diphosphate. trans,trans-Farnesyl diphosphate + 8 Isopentenyl diphosphate <=> di-trans,poly-cis-Undecaprenyl diphosphate + 8 Diphosphate (R06447, EC 2.5.1.31). Catalysed by undecaprenyl diphosphate synthase: I6I83_04940.

Other genes on the map:
- I6I83_02035: bifunctional 4-hydroxy-3-methylbut-2-enyl diphosphate reductase/30S ribosomal protein S1 [K02945]
